L-threonine biosynthesis in Allonocardiopsis opalescens

Class: Amino-acid biosynthesis. Proteins placed by automatic annotation (unreviewed entries).

Sub-pathway: L-threonine from L-aspartate
Step 1 of 5: aspartate kinase (EC 2.7.2.4). Genes: CLV72_103105 (A0A2T0Q6Q1)
  L-aspartate + ATP = 4-phospho-L-aspartate + ADP [RHEA:23776]
Step 2 of 5: aspartate-semialdehyde dehydrogenase (EC 1.2.1.11). Genes: asd (CLV72_103104, A0A2T0Q6Q2)
  L-aspartate 4-semialdehyde + phosphate + NADP(+) = 4-phospho-L-aspartate + NADPH + H(+) [RHEA:24284]
Step 3 of 5: homoserine dehydrogenase (EC 1.1.1.3). Genes: CLV72_101370 (A0A2T0QCU3)
  L-homoserine + NAD(+) = L-aspartate 4-semialdehyde + NADH + H(+) [RHEA:15757]
  L-homoserine + NADP(+) = L-aspartate 4-semialdehyde + NADPH + H(+) [RHEA:15761]
Step 4 of 5: homoserine kinase (EC 2.7.1.39). Genes: thrB (CLV72_101372, A0A2T0QCU7)
  L-homoserine + ATP = O-phospho-L-homoserine + ADP + H(+) [RHEA:13985]
Step 5 of 5: threonine synthase (EC 4.2.3.1). Genes: CLV72_101371 (A0A2T0QCZ5)
  O-phospho-L-homoserine + H2O = L-threonine + phosphate [RHEA:10840]
